MapMan bin: Vesicle trafficking > post-Golgi trafficking > vesicle tethering > Golgin-mediated tethering
Species: Fragaria vesca
Database: MapMan bin assignment (PLAZA 5.0)
Identifier: 22.3.4.10
Parent bin: Vesicle trafficking > post-Golgi trafficking > vesicle tethering
Child terms with annotated genes: Vesicle trafficking > post-Golgi trafficking > vesicle tethering > Golgin-mediated tethering > golgin (GRIP) (1); Vesicle trafficking > post-Golgi trafficking > vesicle tethering > Golgin-mediated tethering > golgin (CASP) (1); Vesicle trafficking > post-Golgi trafficking > vesicle tethering > Golgin-mediated tethering > golgin (GC1) (1); Vesicle trafficking > post-Golgi trafficking > vesicle tethering > Golgin-mediated tethering > golgin (GC2) (1); Vesicle trafficking > post-Golgi trafficking > vesicle tethering > Golgin-mediated tethering > golgin (GC3/GC4) (1); Vesicle trafficking > post-Golgi trafficking > vesicle tethering > Golgin-mediated tethering > golgin (GC5/TMF) (1); Vesicle trafficking > post-Golgi trafficking > vesicle tethering > Golgin-mediated tethering > golgin (GC6) (1)

Vesicle trafficking > post-Golgi trafficking > vesicle tethering > Golgin-mediated tethering > golgin (GRIP) (1):
FvH4_1g10521

Vesicle trafficking > post-Golgi trafficking > vesicle tethering > Golgin-mediated tethering > golgin (CASP) (1):
FvH4_5g12492

Vesicle trafficking > post-Golgi trafficking > vesicle tethering > Golgin-mediated tethering > golgin (GC1) (1):
FvH4_1g05970

Vesicle trafficking > post-Golgi trafficking > vesicle tethering > Golgin-mediated tethering > golgin (GC2) (1):
FvH4_5g17221

Vesicle trafficking > post-Golgi trafficking > vesicle tethering > Golgin-mediated tethering > golgin (GC3/GC4) (1):
- FvH4_7g15532

Vesicle trafficking > post-Golgi trafficking > vesicle tethering > Golgin-mediated tethering > golgin (GC5/TMF) (1):
FvH4_6g31822

Vesicle trafficking > post-Golgi trafficking > vesicle tethering > Golgin-mediated tethering > golgin (GC6) (1):
- FvH4_6g51710
